Prephenate biosynthesis in Gossypium schwendimanii

Class: Metabolic intermediate biosynthesis. Proteins placed by automatic annotation (unreviewed entries).

Sub-pathway: prephenate from chorismate
Step 1 of 1: chorismate mutase (EC 5.4.99.5). Genes: Goshw_003387 (A0A7J9LKL8), Goshw_012161 (A0A7J9LM74), Goshw_011718 (A0A7J9M335), Goshw_022167 (A0A7J9MDI5), Goshw_010037 (A0A7J9MSF6)
  chorismate = prephenate [RHEA:13897]
